Organism: Enterococcus faecalis V583, genome GCF_000007785.1 (Bacilli); 10 of 18 orthologous groups of one pathway present.

- Pgi, Glucose-6-phosphate isomerase (COG0166; EC 5.3.1.9): EF_RS06840 (WP_002357685.1, 449 aa)
  alpha-D-glucose 6-phosphate = beta-D-fructose 6-phosphate
- PfkA, 6-phosphofructokinase, ATP- or PPi-dependent (COG0205; EC 2.7.1.11;EC 2.7.1.90): EF_RS04980 (WP_002355947.1, 320 aa)
  beta-D-fructose 6-phosphate + ATP = beta-D-fructose 1,6-bisphosphate + ADP + H(+); beta-D-fructose 6-phosphate + diphosphate = beta-D-fructose 1,6-bisphosphate + phosphate + H(+)
- RbsK, 6-phosphofructokinase, ribokinase family (COG0524; EC 2.7.1.11): EF_RS02100 (WP_002385349.1, 335 aa), EF_RS04005 (WP_002379155.1, 336 aa), EF_RS09210 (WP_002383112.1, 637 aa), EF_RS10815 (WP_002383566.1, 333 aa), EF_RS14045 (WP_002381157.1, 305 aa)
  beta-D-fructose 6-phosphate + ATP = beta-D-fructose 1,6-bisphosphate + ADP + H(+)
- Fba, Fructose bisphosphate aldolase, class II (COG0191; EC 4.1.2.13): EF_RS05645 (WP_002357972.1, 289 aa)
  beta-D-fructose 1,6-bisphosphate = D-glyceraldehyde 3-phosphate + dihydroxyacetone phosphate
- TpiA, Triosephosphate isomerase (COG0149; EC 5.3.1.1): EF_RS09360 (WP_002357096.1, 251 aa)
  D-glyceraldehyde 3-phosphate = dihydroxyacetone phosphate
- GapA, Glyceraldehyde-3-phosphate dehydrogenase (COG0057; EC 1.2.1.12): EF_RS07365 (WP_002357638.1, 336 aa), EF_RS09370 (WP_002357093.1, 333 aa)
  D-glyceraldehyde 3-phosphate + phosphate + NAD(+) = (2R)-3-phospho-glyceroyl phosphate + NADH + H(+)
- Pgk, 3-phosphoglycerate kinase (COG0126; EC 2.7.2.3): EF_RS09365 (WP_002357094.1, 397 aa)
  (2R)-3-phosphoglycerate + ATP = (2R)-3-phospho-glyceroyl phosphate + ADP
- GpmA, Phosphoglycerate mutase, BPG-dependent (COG0588; EC 5.4.2.11): EF_RS00880 (WP_002359343.1, 228 aa)
  (2R)-2-phosphoglycerate = (2R)-3-phosphoglycerate
- Eno, Enolase (COG0148; EC 4.2.1.11): EF_RS09355 (WP_002357098.1, 432 aa)
  (2R)-2-phosphoglycerate = phosphoenolpyruvate + H2O
- PykF, Pyruvate kinase (COG0469; EC 2.7.1.40): EF_RS04985 (WP_010714110.1, 585 aa)
  pyruvate + ATP = phosphoenolpyruvate + ADP + H(+)
Not found in this genome: Glk (COG0837), Hxk (COG5026), OxdD (COG2140), Pfk2 (COG4809), Fba1 (COG3588), FbaB (COG1830), GpmI (COG0696), ApgM (COG3635)

Pathway or system: Glycolysis.
